One subsystem of AGORA2 Kytococcus sedentarius 262 KSED, a genome-scale metabolic model of Kytococcus sedentarius 262 KSED, version 2.01: 15 reactions and 8 genes.
Reactions are grouped by the subsystem they have in other AGORA2 strains.

- Glyceraldehyde 3-phosphate + proton + Pyruvate -> Carbon dioxide + 1-deoxy-D-xylulose 5-phosphate in the cytoplasm. 1-deoxy-D-xylulose 5-phosphate synthase (EC 4.1.3.37), encoded by Kytococcus_sedentarius_262_KSED__.RAST.CDS.1191. MetaNetX MNXR55306.
- 1-deoxy-D-xylulose 5-phosphate + proton + Nicotinamide adenine dinucleotide phosphate - reduced <-> 2-C-methyl-D-erythritol 4-phosphate + Nicotinamide adenine dinucleotide phosphate in the cytoplasm. 1-deoxy-D-xylulose reductoisomerase, reversible (EC 1.1.1.267), encoded by Kytococcus_sedentarius_262_KSED__.RAST.CDS.478. MetaNetX MNXR1818.
- 2-C-methyl-D-erythritol 4-phosphate + CTP + proton -> 4-(cytidine 5-diphospho)-2-C-methyl-D-erythritol + Diphosphate in the cytoplasm. 2-C-methyl-D-erythritol 4-phosphate cytidylyltransferase (EC 2.7.7.60), encoded by Kytococcus_sedentarius_262_KSED__.RAST.CDS.2149. MetaNetX MNXR69431.
- 4-(cytidine 5-diphospho)-2-C-methyl-D-erythritol + ATP -> 2-phospho-4-(cytidine 5-diphospho)-2-C-methyl-D-erythritol + ADP + proton in the cytoplasm. 4-(cytidine 5-diphospho)-2-C-methyl-D-erythritol kinase (EC 2.7.1.148), encoded by Kytococcus_sedentarius_262_KSED__.RAST.CDS.264. MetaNetX MNXR1102.
- 2-phospho-4-(cytidine 5-diphospho)-2-C-methyl-D-erythritol -> 2-C-methyl-D-erythritol 2,4-cyclodiphosphate + CMP in the cytoplasm. 2-C-methyl-D-erythritol 2,4-cyclodiphosphate synthase (EC 4.6.1.12), encoded by Kytococcus_sedentarius_262_KSED__.RAST.CDS.2159. MetaNetX MNXR3474.
- 2-C-methyl-D-erythritol 2,4-cyclodiphosphate + Nicotinamide adenine dinucleotide - reduced -> 1-hydroxy-2-methyl-2-(E)-butenyl 4-diphosphate + Water + Nicotinamide adenine dinucleotide in the cytoplasm. 2C-methyl-D-erythritol 2,4 cyclodiphosphate dehydratase (EC 1.17.7.1), encoded by Kytococcus_sedentarius_262_KSED__.RAST.CDS.480. MetaNetX MNXR55700.
- 1-hydroxy-2-methyl-2-(E)-butenyl 4-diphosphate + proton + Nicotinamide adenine dinucleotide - reduced -> Dimethylallyl diphosphate + Water + Nicotinamide adenine dinucleotide in the cytoplasm. 1-hydroxy-2-methyl-2-(E)-butenyl 4-diphosphate reductase (dmpp) (EC 1.17.1.2), encoded by Kytococcus_sedentarius_262_KSED__.RAST.CDS.1380. MetaNetX MNXR68731.
- 1-hydroxy-2-methyl-2-(E)-butenyl 4-diphosphate + proton + Nicotinamide adenine dinucleotide phosphate - reduced <-> Dimethylallyl diphosphate + Water + Nicotinamide adenine dinucleotide phosphate in the cytoplasm. 4-hydroxy-3-methylbut-2-enyl diphosphate reductase (NADP), reversible (EC 1.17.1.2), encoded by Kytococcus_sedentarius_262_KSED__.RAST.CDS.1380. MetaNetX MNXR71767.
- 1-hydroxy-2-methyl-2-(E)-butenyl 4-diphosphate + proton + Nicotinamide adenine dinucleotide - reduced -> Water + Isopentenyl diphosphate + Nicotinamide adenine dinucleotide in the cytoplasm. 1-hydroxy-2-methyl-2-(E)-butenyl 4-diphosphate reductase (ipdp) (EC 1.17.1.2), encoded by Kytococcus_sedentarius_262_KSED__.RAST.CDS.1380. MetaNetX MNXR55660.
- 2-trans,6-trans,10-trans-geranylgeranyl diphosphate(3-) + Isopentenyl diphosphate -> all-trans-Pentaprenyl diphosphate + Diphosphate in the cytoplasm. geranylgeranyltranstransferase (EC 2.5.1.81), encoded by Kytococcus_sedentarius_262_KSED__.RAST.CDS.674. MetaNetX MNXR71442.
- Isopentenyl diphosphate + all-trans-Pentaprenyl diphosphate -> all-trans-Hexaprenyl diphosphate + Diphosphate in the cytoplasm. trans-pentaprenyltranstransferase (EC 2.5.1.90), encoded by Kytococcus_sedentarius_262_KSED__.RAST.CDS.674. MetaNetX MNXR74519.
- all-trans-Hexaprenyl diphosphate + Isopentenyl diphosphate -> all-trans-Heptaprenyl diphosphate + Diphosphate in the cytoplasm. trans-hexaprenyltranstransferase (EC 2.5.1.30), encoded by Kytococcus_sedentarius_262_KSED__.RAST.CDS.674. MetaNetX MNXR69238.
- all-trans-Heptaprenyl diphosphate + Isopentenyl diphosphate -> all-trans-Octaprenyl diphosphate + Diphosphate in the cytoplasm. all-trans-Heptaprenyltransferase (EC 2.5.1.90), encoded by Kytococcus_sedentarius_262_KSED__.RAST.CDS.674. MetaNetX MNXR74518.
- Isopentenyl diphosphate + all-trans-Octaprenyl diphosphate -> all-trans-Nonaprenyl diphosphate; solanesyl diphosphate + Diphosphate in the cytoplasm. All-trans-Octaprenyltransferase, encoded by Kytococcus_sedentarius_262_KSED__.RAST.CDS.674. MetaNetX MNXR75035.
- 1-hydroxy-2-methyl-2-(E)-butenyl 4-diphosphate + proton + Nicotinamide adenine dinucleotide phosphate - reduced -> Water + Isopentenyl diphosphate + Nicotinamide adenine dinucleotide phosphate in the cytoplasm. isopentenyl-diphosphateNAD(P)+ oxidoreductase (EC 1.17.1.2), encoded by Kytococcus_sedentarius_262_KSED__.RAST.CDS.1380. MetaNetX MNXR57060.

Subsystem: Terpenoid backbone biosynthesis